Iron-sulfur cluster biosynthesis in Formosimonas limnophila

Class: Cofactor biosynthesis. Proteins placed by automatic annotation (unreviewed entries).

Member: cysteine desulfurase (EC 2.8.1.7). Genes: iscS (GCM10009007_01440, A0A8J3CF92)
  (sulfur carrier)-H + L-cysteine = (sulfur carrier)-SH + L-alanine [RHEA:43892]
